Organism: Spirodela polyrhiza
Source: SpirodelaCyc enzyme list, placed on PMN pathways by enzyme name (computationally predicted pathway/genome database)

Reactions in order:
1. 2 acetyl-CoA <=> acetoacetyl-CoA + coenzyme A (EC 2.3.1.16, 2.3.1.9)
   enzyme: acetyl-CoA acetyltransferase, encoded by SPIPO25G0018800, SPIPO5G0021400
2. acetoacetyl-CoA + H2O + acetyl-CoA => H+ + coenzyme A + (S)-3-hydroxy-3-methylglutaryl-CoA (EC 2.3.3.10)
   enzyme: hydroxymethyl glutaryl-CoA synthase, encoded by SPIPO16G0006200
3. 2 H+ + 2 NADPH + (S)-3-hydroxy-3-methylglutaryl-CoA <=> 2 NADP+ + coenzyme A + (R)-mevalonate (EC 1.1.1.34)
   enzyme: hydroxymethylglutaryl-CoA reductase, encoded by SPIPO28G0007700
4. (R)-mevalonate + ATP <=> H+ + (R)-5-phosphomevalonate + ADP (EC 2.7.1.36)
   enzyme: mevalonate kinase, encoded by SPIPO18G0026000, SPIPO22G0007400
5. (R)-5-phosphomevalonate + ATP <=> (R)-mevalonate diphosphate + ADP (EC 2.7.4.2)
   enzyme: phosphomevalonate kinase, encoded by SPIPO5G0068100
6. (R)-mevalonate diphosphate + ATP => phosphate + CO2 + 3-methylbut-3-en-1-yl diphosphate + ADP (EC 4.1.1.33)
   enzyme: diphosphomevalonate decarboxylase, encoded by SPIPO12G0061900
7. 3-methylbut-3-en-1-yl diphosphate <=> prenyl diphosphate (EC 5.3.3.2)
   enzyme: isopentenyl-diphosphate Delta-isomerase, encoded by SPIPO12G0049600, SPIPO9G0066500

Genes (10): SPIPO25G0018800, SPIPO5G0021400, SPIPO16G0006200, SPIPO28G0007700, SPIPO18G0026000, SPIPO22G0007400, SPIPO5G0068100, SPIPO12G0061900, SPIPO12G0049600, SPIPO9G0066500

Pathway name: mevalonate pathway I

Identifier: PWY-922
Synonyms: isoprenoid pathway; MVA pathway; isopentenyl diphosphate biosynthesis; dimethylallyl diphosphate biosynthesis
Pathway class: Mevalonate Pathways
Part of: superpathway of geranylgeranyldiphosphate biosynthesis I (via mevalonate)
Linked pathways: 3-methylbut-3-en-1-yl diphosphate -> geranyl diphosphate biosynthesis; acetyl-CoA -> pyruvate decarboxylation to acetyl CoA; prenyl diphosphate -> trans, trans-farnesyl diphosphate biosynthesis; (2E,6E)-farnesyl diphosphate -> superpathway of ergosterol biosynthesis I
Evidence in the reference record: computational

Summary (from the reference record of this pathway):
General Information: The biosynthesis of 3-methylbut-3-en-1-yl diphosphate (IPP) occurs via two distinct routes: the mevalonate pathway I (MVA pathway, this pathway) and the methylerythritol phosphate pathway I (MEP pathway). In the former, IPP is synthesized from the condensation of three acetyl-CoA molecules; General background: The biosynthesis of isopentenyl pyrophosphate (IPP) occurs via two distinct routes: the mevalonate pathway (MVA pathway, this pathway) and the methylerythritol phosphate pathway I (MEP pathway) [PMID 10584331]. In the former, IPP is synthesized from the condensation of three acetyl-CoA molecules; in contrast the MEP pathway occurs via the condensation of pyruvate and D-glyceraldehyde 3-phosphate. For many years, the MVA pathway was considered to be the sole source of IPP in all living organisms, however, several inconsistencies led to the discovery of the MEP pathway in bacteria and plants. In the latter the MVA pathway is located in the cytosol whilst the MEP pathway is found in plastids [PMID 12735695]. In eukaryotic cells, the mevalonate pathway leads to phytosterol biosynthesis (plants), superpathway of ergosterol biosynthesis I and dolichols via the formation of farnesyl diphosphate (FPP). IPP from this pathway is also used to synthesize cytosolic geranylgeranyl diphosphate (GGPP) which is used (along with FPP) for the prenylation of proteins. In plants, the mevalonate pathway is also a source of isoprene units for the biosynthesis of a variety of terpenoids (cytokinins, brassinosteroids, sesquiterpenes, polyprenoids). However, the MVA pathway appears not to function independently from the MEP pathway but rather interacts through metabolic cross-talk [PMID 12736259]. About the pathway: This pathway described as mevalonat pathway displays the enzymatic steps that lead to mevalonate and the further conversion towards dimethylallyl pyrophosphate (DMPP) one of the crucial intermediates that give rise to several terpenoid and plant hormone pathways. Most of the enzymes characterized in Arabidopsis thaliana from this pathway have been demonstrated to be fully functional, largely through functional complementation of bacterial and yeast mutant strains. The first enzyme of the pathway, i.e. acetoacetyl (AcAc)-CoA thiolase (AACT; EC 2.3.1.9) that catalyzes the condensation of two acetyl-CoA to form acetoacetyl-CoA has not yet been identified in Arabidopsis. The following enzyme hydroxymethylglutaryl-CoA synthase (HMGS) catalyzes the formation of the thermodynamically favourable aldol condensation of one molecule of AcAc-CoA with acetyl-CoA to form one molecule of S-HMG-CoA [PMID 8566777]. The proposal that the conversion from acetyl-CoA to hydroxymethylglutaryl-CoA comprising two enzymatic steps is carried out by a single enzyme [PMID 1685759] [PMID 8123686] was not confirmed as the yeast mutant deficient in acetoacetyl-CoA thiolase could not be functionally complemented. The isolation and characterization of hydroxymethylglutaryl-CoA synthase from Brassica juncea indicates that those conversions are conducted by two independent proteins [PMID 15233626]. The last enzymatic step to form mevalonate is accomplished by hydroxymethylglutaryl-CoA (HMG-CoA) reductase, which are encoded in Arabidopsis by two genes HMG1 and HMG2 from which HMG1 forms two isoforms, HMGR1S and HMGR1L [PMID 10333388]. The enzyme is located within the Endoplasmatic Reticulum (ER) but has also been found within new and so far unidentified vesicular structures in the cytoplasm and within the vacuole of differentiated cotyledon cells [PMID 15618432]. The remaining steps towards DMPP comprise two phosphorylation steps to convert mevalonate to mevalonate-5-diphosphate [PMID 7958957] [PMID 10794536]. Following the ATP-dependent decarboxylation of mevalonate-5-diphosphate to generate isopentenyl-pyrophosphate (IPP) [PMID 10344201] the final enzyme of the pathway, isopentenyl-diphosphate delta-isomerase encoded by two genes (IPP1, IPP2) forms dimethylallyl pyrophosphate (DMPP) [PMID 9484444].
